L-threonine biosynthesis in Cohaesibacter marisflavi

Class: Amino-acid biosynthesis. Proteins placed by automatic annotation (unreviewed entries).

Sub-pathway: L-threonine from L-aspartate
Step 1 of 5: aspartate kinase (EC 2.7.2.4). Genes: SAMN04488056_12521 (A0A1I5N3D6)
  L-aspartate + ATP = 4-phospho-L-aspartate + ADP [RHEA:23776]
Step 2 of 5: aspartate-semialdehyde dehydrogenase (EC 1.2.1.11). Genes: asd (SAMN04488056_111128, A0A1I5JG31)
  L-aspartate 4-semialdehyde + phosphate + NADP(+) = 4-phospho-L-aspartate + NADPH + H(+) [RHEA:24284]
Step 4 of 5: homoserine kinase (EC 2.7.1.39). Genes: thrB (SAMN04488056_103297, A0A1I5EQ72)
  L-homoserine + ATP = O-phospho-L-homoserine + ADP + H(+) [RHEA:13985]
Step 5 of 5: threonine synthase (EC 4.2.3.1). Genes: SAMN04488056_103273 (A0A1I5ENQ3)
  O-phospho-L-homoserine + H2O = L-threonine + phosphate [RHEA:10840]

Not placed at a step:
Other members. Genes: SAMN04488056_11257 (A0A1I5JSY1)
